Alanine, aspartate and glutamate metabolism - Mucilaginibacter tundrae
KEGG pathway mtud00250
Organism: Mucilaginibacter tundrae (Prokaryotes > Bacteria > Bacteroidota > Mucilaginibacter)
Projected from a reference pathway through KEGG orthologs, so not all of it need apply to this organism.
Only part of this genome's gene assignments is listed here.
Class: Metabolism > Amino acid metabolism

## Reactions
* L-Glutamine => Ammonia + L-Glutamate. L-Glutamine + H2O <=> L-Glutamate + Ammonia (R00256, EC 6.3.5.5). Catalysed by carbamoyl-phosphate synthase large subunit: carB (HDF19_06290); carbamoyl-phosphate synthase small subunit: carA (HDF19_10560).
* L-Glutamine => Carbamoyl phosphate. 2 ATP + L-Glutamine + HCO3- + H2O <=> 2 ADP + Orthophosphate + L-Glutamate + Carbamoyl phosphate (R00575, EC 6.3.5.5). Catalysed by carbamoyl-phosphate synthase large subunit: carB; carbamoyl-phosphate synthase small subunit: carA.
* L-Glutamine => D-Glucosamine 6-phosphate. L-Glutamine + D-Fructose 6-phosphate <=> L-Glutamate + D-Glucosamine 6-phosphate (R00768, EC 2.6.1.16). Catalysed by glutamine---fructose-6-phosphate transaminase (isomerizing): glmS (HDF19_06320).
* L-Aspartate => N-(L-Arginino)succinate. ATP + L-Citrulline + L-Aspartate <=> AMP + Diphosphate + N-(L-Arginino)succinate (R01954, EC 6.3.4.5). Catalysed by argininosuccinate synthase: argG (HDF19_17545).
